N(7)-methylguanine-tRNA biosynthesis in Streptomyces roseirectus

Class: tRNA modification. Proteins placed by automatic annotation (unreviewed entries).

Member: tRNA (guanine(46)-N(7))-methyltransferase (EC 2.1.1.33). Genes: trmB (IAG44_21895, A0A7H0IG89)
  guanosine(46) in tRNA + S-adenosyl-L-methionine = N(7)-methylguanosine(46) in tRNA + S-adenosyl-L-homocysteine [RHEA:42708]
